Prostaglandin biosynthesis in Eubucco bourcierii

Class: Lipid metabolism. Proteins placed by automatic annotation (unreviewed entries).

Member: prostaglandin-E synthase (EC 5.3.99.3). Genes: Ptges2 (EUBBOU_R02660, A0A7K8X5A1)
  prostaglandin H2 = prostaglandin E2 [RHEA:12893]
  prostaglandin H2 = (12S)-hydroxy-(5Z,8E,10E)-heptadecatrienoate + malonaldehyde [RHEA:48644]
Member. Genes: Ptgs1 (EUBBOU_R11903, A0A7K8X705)
  (9Z,12Z)-octadecadienoate + AH2 + O2 = (9R)-hydroxy-(10E,12Z)-octadecadienoate + A + H2O [RHEA:75447]
  (9Z,12Z)-octadecadienoate + AH2 + O2 = (9S)-hydroxy-(10E,12Z)-octadecadienoate + A + H2O [RHEA:75459]
  (9Z,12Z)-octadecadienoate + AH2 + O2 = (13S)-hydroxy-(9Z,11E)-octadecadienoate + A + H2O [RHEA:75451]
  (9Z,12Z)-octadecadienoate + AH2 + O2 = (13R)-hydroxy-(9Z,11E)-octadecadienoate + A + H2O [RHEA:75455]
Member. Genes: Ptgs2 (EUBBOU_R03678, A0A7K8Y2P8)
  (9Z,12Z)-octadecadienoate + AH2 + O2 = (13S)-hydroxy-(9Z,11E)-octadecadienoate + A + H2O [RHEA:75451]
  (9Z,12Z)-octadecadienoate + AH2 + O2 = (13R)-hydroxy-(9Z,11E)-octadecadienoate + A + H2O [RHEA:75455]
  (9Z,12Z)-octadecadienoate + AH2 + O2 = (9S)-hydroxy-(10E,12Z)-octadecadienoate + A + H2O [RHEA:75459]
  (9Z,12Z)-octadecadienoate + AH2 + O2 = (9R)-hydroxy-(10E,12Z)-octadecadienoate + A + H2O [RHEA:75447]
